A KEGG organism pathway
Organism: Kaistella sp. 97-N-M2 (Prokaryotes > Bacteria > Bacteroidota > Kaistella)
Projected from a reference pathway through KEGG orthologs, so not all of it need apply to this organism.
Only part of this genome's gene assignments is listed here.

Reactions
3-Oxo-OPC8-CoA => OPC6-CoA. OPC6-CoA + Acetyl-CoA <=> CoA + 3-Oxo-OPC8-CoA (R07891, EC 2.3.1.16). Catalysed by acetyl-CoA acyltransferase: L0B70_11380.
3-Oxo-OPC6-CoA => OPC4-CoA. OPC4-CoA + Acetyl-CoA <=> CoA + 3-Oxo-OPC6-CoA (R07895, EC 2.3.1.16). Catalysed by acetyl-CoA acyltransferase: L0B70_11380.
3-Oxo-OPC4-CoA => (+)-7-Isojasmonic acid CoA. (+)-7-Isojasmonic acid CoA + Acetyl-CoA <=> CoA + 3-Oxo-OPC4-CoA (R07899, EC 2.3.1.16). Catalysed by acetyl-CoA acyltransferase: L0B70_11380.

This pathway is alpha-Linolenic acid metabolism - Kaistella sp. 97-N-M2.
KEGG pathway kaq00592
Class: Metabolism > Lipid metabolism
